# Peptidoglycan biosynthesis - Sphingomonas hengshuiensis
KEGG pathway sphi00550
Organism: Sphingomonas hengshuiensis (Prokaryotes > Bacteria > Alphaproteobacteria > Sphingomonas)
Projected from a reference pathway through KEGG orthologs, so not all of it need apply to this organism.
Class: Metabolism > Glycan biosynthesis and metabolism

[Reactions]
UDP-N-acetyl-alpha-D-glucosamine => UDP-N-acetyl-3-(1-carboxyvinyl)-D-glucosamine. Phosphoenolpyruvate + UDP-N-acetyl-alpha-D-glucosamine <=> UDP-N-acetyl-3-(1-carboxyvinyl)-D-glucosamine + Orthophosphate (R00660, EC 2.5.1.7). Catalysed by UDP-N-acetylglucosamine 1-carboxyvinyltransferase: TS85_22580.
UDP-N-acetyl-3-(1-carboxyvinyl)-D-glucosamine => UDP-N-acetylmuramate. UDP-N-acetylmuramate + NAD+ <=> UDP-N-acetyl-3-(1-carboxyvinyl)-D-glucosamine + NADH + H+ (R03191, EC 1.3.1.98). Catalysed by UDP-N-acetylmuramate dehydrogenase: TS85_10020.
UDP-N-acetylmuramate => UDP-N-acetylmuramoyl-L-alanine. ATP + UDP-N-acetylmuramate + L-Alanine <=> ADP + Orthophosphate + UDP-N-acetylmuramoyl-L-alanine (R03193, EC 6.3.2.8). Catalysed by UDP-N-acetylmuramate--alanine ligase: murC (TS85_10030), TS85_16170.
UDP-N-acetylmuramoyl-L-alanine => UDP-N-acetylmuramoyl-L-alanyl-D-glutamate. ATP + UDP-N-acetylmuramoyl-L-alanine + D-Glutamate <=> ADP + Orthophosphate + UDP-N-acetylmuramoyl-L-alanyl-D-glutamate (R02783, EC 6.3.2.9). Catalysed by UDP-N-acetylmuramoylalanine--D-glutamate ligase: TS85_10045.
UDP-N-acetylmuramoyl-L-alanyl-gamma-D-glutamyl-L-lysine + D-Alanyl-D-alanine => UDPMurNAc(oyl-L-Ala-D-gamma-Glu-L-Lys-D-Ala-D-Ala). ATP + UDP-N-acetylmuramoyl-L-alanyl-gamma-D-glutamyl-L-lysine + D-Alanyl-D-alanine <=> ADP + Orthophosphate + UDPMurNAc(oyl-L-Ala-D-gamma-Glu-L-Lys-D-Ala-D-Ala) (R04573, EC 6.3.2.10). Catalysed by UDP-N-acetylmuramoyl-tripeptide--D-alanyl-D-alanine ligase: TS85_10055.
UDPMurNAc(oyl-L-Ala-D-gamma-Glu-L-Lys-D-Ala-D-Ala) + di-trans,poly-cis-Undecaprenyl phosphate => MurAc(oyl-L-Ala-D-gamma-Glu-L-Lys-D-Ala-D-Ala)-diphospho-undecaprenol. UDPMurNAc(oyl-L-Ala-D-gamma-Glu-L-Lys-D-Ala-D-Ala) + di-trans,poly-cis-Undecaprenyl phosphate <=> UMP + MurAc(oyl-L-Ala-D-gamma-Glu-L-Lys-D-Ala-D-Ala)-diphospho-undecaprenol (R05629, EC 2.7.8.13). Catalysed by phospho-N-acetylmuramoyl-pentapeptide-transferase: mraY (TS85_10050).
MurAc(oyl-L-Ala-D-gamma-Glu-L-Lys-D-Ala-D-Ala)-diphospho-undecaprenol => Undecaprenyl-diphospho-N-acetylmuramoyl-(N-acetylglucosamine)-L-alanyl-gamma-D-glutamyl-L-lysyl-D-alanyl-D-alanine. MurAc(oyl-L-Ala-D-gamma-Glu-L-Lys-D-Ala-D-Ala)-diphospho-undecaprenol + UDP-N-acetyl-alpha-D-glucosamine <=> Undecaprenyl-diphospho-N-acetylmuramoyl-(N-acetylglucosamine)-L-alanyl-gamma-D-glutamyl-L-lysyl-D-alanyl-D-alanine + UDP (R05662, EC 2.4.1.227). Catalysed by UDP-N-acetylglucosamine--N-acetylmuramyl-(pentapeptide) pyrophosphoryl-undecaprenol N-acetylglucosamine transferase: TS85_10035.
UDP-N-acetylmuramoyl-L-alanyl-D-glutamate => UDP-N-acetylmuramoyl-L-alanyl-gamma-D-glutamyl-meso-2,6-diaminopimelate. ATP + UDP-N-acetylmuramoyl-L-alanyl-D-glutamate + meso-2,6-Diaminoheptanedioate <=> ADP + Orthophosphate + UDP-N-acetylmuramoyl-L-alanyl-gamma-D-glutamyl-meso-2,6-diaminopimelate (R02788, EC 6.3.2.13). Catalysed by UDP-N-acetylmuramoyl-L-alanyl-D-glutamate--2,6-diaminopimelate ligase: TS85_10060.
UDP-N-acetylmuramoyl-L-alanyl-gamma-D-glutamyl-meso-2,6-diaminopimelate + D-Alanyl-D-alanine => UDP-N-acetylmuramoyl-L-alanyl-D-glutamyl-6-carboxy-L-lysyl-D-alanyl-D-alanine. ATP + UDP-N-acetylmuramoyl-L-alanyl-gamma-D-glutamyl-meso-2,6-diaminopimelate + D-Alanyl-D-alanine <=> ADP + Orthophosphate + UDP-N-acetylmuramoyl-L-alanyl-D-glutamyl-6-carboxy-L-lysyl-D-alanyl-D-alanine (R04617, EC 6.3.2.10). Catalysed by UDP-N-acetylmuramoyl-tripeptide--D-alanyl-D-alanine ligase: TS85_10055.
UDP-N-acetylmuramoyl-L-alanyl-D-glutamyl-6-carboxy-L-lysyl-D-alanyl-D-alanine + di-trans,poly-cis-Undecaprenyl phosphate => Undecaprenyl-diphospho-N-acetylmuramoyl-L-alanyl-D-glutamyl-meso-2,6-diaminopimeloyl-D-alanyl-D-alanine. UDP-N-acetylmuramoyl-L-alanyl-D-glutamyl-6-carboxy-L-lysyl-D-alanyl-D-alanine + di-trans,poly-cis-Undecaprenyl phosphate <=> UMP + Undecaprenyl-diphospho-N-acetylmuramoyl-L-alanyl-D-glutamyl-meso-2,6-diaminopimeloyl-D-alanyl-D-alanine (R05630, EC 2.7.8.13). Catalysed by phospho-N-acetylmuramoyl-pentapeptide-transferase: mraY.
Undecaprenyl-diphospho-N-acetylmuramoyl-L-alanyl-D-glutamyl-meso-2,6-diaminopimeloyl-D-alanyl-D-alanine => Undecaprenyl-diphospho-N-acetylmuramoyl-(N-acetylglucosamine)-L-alanyl-D-glutamyl-meso-2,6-diaminopimeloyl-D-alanyl-D-alanine. Undecaprenyl-diphospho-N-acetylmuramoyl-L-alanyl-D-glutamyl-meso-2,6-diaminopimeloyl-D-alanyl-D-alanine + UDP-N-acetyl-alpha-D-glucosamine <=> Undecaprenyl-diphospho-N-acetylmuramoyl-(N-acetylglucosamine)-L-alanyl-D-glutamyl-meso-2,6-diaminopimeloyl-D-alanyl-D-alanine + UDP (R05032, EC 2.4.1.227). Catalysed by UDP-N-acetylglucosamine--N-acetylmuramyl-(pentapeptide) pyrophosphoryl-undecaprenol N-acetylglucosamine transferase: TS85_10035.
UDP-N-acetyl-3-(1-carboxyvinyl)-D-glucosamine => UDP-N-acetylmuramate. UDP-N-acetylmuramate + NADP+ <=> UDP-N-acetyl-3-(1-carboxyvinyl)-D-glucosamine + NADPH + H+ (R03192, EC 1.3.1.98). Catalysed by UDP-N-acetylmuramate dehydrogenase: TS85_10020.
D-Alanine <=> D-Alanyl-D-alanine. ATP + 2 D-Alanine <=> ADP + Orthophosphate + D-Alanyl-D-alanine (R01150, EC 6.3.2.4). Catalysed by D-alanine-D-alanine ligase: TS85_10015.
trans,trans-Farnesyl diphosphate => di-trans,poly-cis-Undecaprenyl diphosphate. trans,trans-Farnesyl diphosphate + 8 Isopentenyl diphosphate <=> di-trans,poly-cis-Undecaprenyl diphosphate + 8 Diphosphate (R06447, EC 2.5.1.31). Catalysed by undecaprenyl diphosphate synthase: TS85_07155.
di-trans,poly-cis-Undecaprenyl diphosphate => di-trans,poly-cis-Undecaprenyl phosphate. di-trans,poly-cis-Undecaprenyl diphosphate + H2O <=> di-trans,poly-cis-Undecaprenyl phosphate + Orthophosphate (R05627, EC 3.6.1.27). Catalysed by undecaprenyl-diphosphatase: TS85_21035.

[Other genes on the map]
TS85_09570: peptidoglycan transglycosylase [K03814; EC 2.4.99.28]
TS85_16095: hypothetical protein [K05366; EC 2.4.99.28, 3.4.16.4]
TS85_17885: penicillin-binding protein [K05366; EC 2.4.99.28, 3.4.16.4]
TS85_19975: penicillin-binding protein [K05366; EC 2.4.99.28, 3.4.16.4]
TS85_19300: penicillin-binding protein [K05367; EC 2.4.99.28]
TS85_10040: cell division protein FtsW [K03588; EC 2.4.99.28]
TS85_05835: rod shape-determining protein RodA [K05837; EC 2.4.99.28]
TS85_05840: penicillin-binding protein [K05515; EC 3.4.16.4]
TS85_10065: peptidoglycan glycosyltransferase [K03587; EC 3.4.16.4]
TS85_07225: peptidase S11 [K07258; EC 3.4.16.4]
TS85_16500: penicillin-binding protein [K07259; EC 3.4.16.4, 3.4.21.-]
